Organism: Zoysia japonica ssp. nagirizaki
Source: MapMan bin assignment (PLAZA 5.0)

Mannan O-acetyltransferase (1):
Zjn_sc00107.1.g00540.1.sm.mk

Endo-beta-1,4-mannanase (6):
Zjn_sc00029.1.g05700.1.sm.mkhc, Zjn_sc00029.1.g01170.1.am.mk, Zjn_sc00022.1.g00090.1.am.mk, Zjn_sc00031.1.g00430.1.sm.mkhc, Zjn_sc00011.1.g03180.1.sm.mkhc, Zjn_sc00013.1.g09130.1.sm.mk

MapMan bin: Cell wall organisation > hemicellulose > heteromannan > modification and degradation
Identifier: 21.2.3.2
Parent bin: Cell wall organisation > hemicellulose > heteromannan
Child terms with annotated genes: Cell wall organisation > hemicellulose > heteromannan > modification and degradation > mannan O-acetyltransferase (MOAT) (1); Cell wall organisation > hemicellulose > heteromannan > modification and degradation > endo-beta-1,4-mannanase (6)
